Organism: Chitinophaga niabensis. Proteins placed by automatic annotation (unreviewed entries).

Member: acyl phosphate:glycerol-3-phosphate acyltransferase (EC 2.3.1.275). Genes: plsY (SAMN04488055_5758, A0A1N6KFL8)
  an acyl phosphate + sn-glycerol 3-phosphate = a 1-acyl-sn-glycero-3-phosphate + phosphate [RHEA:34075]
Member: phosphate acyltransferase (EC 2.3.1.274). Genes: plsX (SAMN04488055_2459, A0A1N6FX95)
  a fatty acyl-[ACP] + phosphate = an acyl phosphate + holo-[ACP] [RHEA:42292]

Pathway: phospholipid metabolism (lipid metabolism) in Chitinophaga niabensis.
